Organism: Leptospira kanakyensis. Proteins placed by automatic annotation (unreviewed entries).

Sub-pathway: protoheme from protoporphyrin-IX
Step 1 of 1: protoporphyrin ferrochelatase (EC 4.98.1.1); coproporphyrin ferrochelatase (EC 4.99.1.9). Genes: hemH (EHQ18_19395, A0A6N4PWX2)
  heme b + 2 H(+) = protoporphyrin IX + Fe(2+) [RHEA:22584]
  Fe-coproporphyrin III + 2 H(+) = coproporphyrin III + Fe(2+) [RHEA:49572]

Pathway: protoheme biosynthesis (porphyrin-containing compound metabolism) in Leptospira kanakyensis.
